Xylene degradation in Oceanimonas sp. (strain GK1)
Subsystem of Path2Models BMID000000141994, a genome-scale metabolic model of Oceanimonas sp. (strain GK1). It holds 14 reactions and 13 genes.
The model assigns no subsystems; reactions are grouped by the KEGG pathway of their KEGG reaction, so a group may be only a fragment of its pathway. Arrows are two-way because the pipeline did not curate directions.

1. R05291, EC 1.14.12.-
   H(+) + p-toluate + dioxygen + NADPH <-> cis-1,2-dihydroxy-4-methylcyclohexa-3,5-diene-1-carboxylate + NADP(+)  (intracellular)
   Genes: GU3_01760 or GU3_01765 or GU3_01770
   KEGG R05291

2. R05290, EC 1.14.12.-, 1.14.12.10
   H(+) + NADH(2-) + p-toluate + dioxygen <-> cis-1,2-dihydroxy-4-methylcyclohexa-3,5-diene-1-carboxylate + NAD(+)  (intracellular)
   Genes: GU3_01760 or GU3_01765 or GU3_01770
   KEGG R05290

3. cis-1,2-Dihydroxy-4-methylcyclohexa-3,5-diene-1-carboxylate:NAD+ oxidoreductase (decarboxylating), EC 1.3.1.67
   H(+) + NADH(2-) + CO(2) + 4-methylcatechol <-> H(+) + cis-1,2-dihydroxy-4-methylcyclohexa-3,5-diene-1-carboxylate + NAD(+)  (intracellular)
   Genes: GU3_01775
   KEGG R05292

4. cis-1,2-Dihydroxy-4-methylcyclohexa-3,5-diene-1-carboxylate:NADP+ oxidoreductase (decarboxylating), EC 1.3.1.67
   CO(2) + NADPH + 4-methylcatechol <-> cis-1,2-dihydroxy-4-methylcyclohexa-3,5-diene-1-carboxylate + NADP(+)  (intracellular)
   Genes: GU3_01775
   KEGG R05293

5. R05428, EC 1.14.12.-
   H(+) + NADH(2-) + dioxygen + o-toluate <-> 1,6-dihydroxy-2-methylcyclohexa-2,4-diene-1-carboxylate + NAD(+)  (intracellular)
   Genes: GU3_01760 or GU3_01765 or GU3_01770
   KEGG R05428

6. 1,2-Dihydroxy-6-methylcyclohexa-3,5-dienecarboxylate:NAD+ oxidoreductase (decarboxylating), EC 1.3.1.68
   1,6-dihydroxy-2-methylcyclohexa-2,4-diene-1-carboxylate + NAD(+) <-> NADH(2-) + 3-methylcatechol + CO(2)  (intracellular)
   Genes: GU3_01775
   KEGG R05314

7. 1,6-dihydroxy-5-methylcyclohexa-2,4-dienecarboxylate:NAD+ oxidoreductase (decarboxylating), EC 1.3.1.-
   H(+) + NAD(+) + 1,2-Dihydroxy-3-methylcyclohexa-3,5-dienecarboxylate <-> H(+) + NADH(2-) + 3-methylcatechol + CO(2)  (intracellular)
   Genes: GU3_01775
   KEGG R05309

8. R05665, EC 1.14.12.-, 1.14.12.10
   H(+) + NADH(2-) + dioxygen + m-toluate <-> NAD(+) + 1,2-Dihydroxy-3-methylcyclohexa-3,5-dienecarboxylate  (intracellular)
   Genes: GU3_01760 or GU3_01765 or GU3_01770
   KEGG R05665

9. acetaldehyde:NAD+ oxidoreductase (CoA-acetylating), EC 1.2.1.10
   H(+) + NADH(2-) + acetyl-CoA(4-) <-> CoA + acetaldehyde + NAD(+)  (intracellular)
   Genes: MetaCyc_GI6E_40_MONOMER or MetaCyc_GI6E_535_MONOMER or MetaCyc_GI6E_1429_MONOMER or MetaCyc_GI6E_1830_MONOMER or MetaCyc_GI6E_3146_MONOMER or MetaCyc_GI6E_3275_MONOMER
   KEGG R00228

10. 4-hydroxy-2-oxopentanoate pyruvate-lyase (acetaldehyde-forming), EC 4.1.3.39
   pyruvate + acetaldehyde <-> 4-hydroxy-2-oxopentanoate  (intracellular)
   Genes: MetaCyc_GI6E_3314_MONOMER
   KEGG R00750

11. R02601, EC 4.2.1.-, 4.2.1.80
   H2O + 2-Hydroxy-2,4-pentadienoate <-> 4-hydroxy-2-oxopentanoate  (intracellular)
   Genes: MetaCyc_GI6E_1752_MONOMER
   KEGG R02601

12. 2-Hydroxy-5-methyl-cis,cis-muconate 2-Oxo-5-methyl-cis-muconate isomerase, EC 5.3.2.-
   2-Hydroxy-5-methyl-cis,cis-muconate <-> 5-methyl-2-oxo-3-hexene-1,6-dioate  (intracellular)
   Genes: GU3_00820
   KEGG R05389

13. R05297, EC 4.2.1.132, 4.2.1.80
   2-Hydroxy-cis-hex-2,4-dienoate + H2O <-> 4-hydroxy-2-oxohexanoate  (intracellular)
   KEGG R05297, R05864

14. R05298, EC 4.1.3.-, 4.1.3.39
   pyruvate + propanal <-> 4-hydroxy-2-oxohexanoate  (intracellular)
   KEGG R05298

Genes: GU3_01760, GU3_01765, GU3_01770, GU3_01775, GU3_00820, MetaCyc_GI6E_3314_MONOMER, MetaCyc_GI6E_1752_MONOMER, MetaCyc_GI6E_40_MONOMER, MetaCyc_GI6E_535_MONOMER, MetaCyc_GI6E_1429_MONOMER, MetaCyc_GI6E_1830_MONOMER, MetaCyc_GI6E_3146_MONOMER, MetaCyc_GI6E_3275_MONOMER